MapMan bin: Multi-process regulation > TOR (Target Of Rapamycin) signalling > TORC complex
Species: Solanum lycopersicum
Database: MapMan bin assignment (PLAZA 5.0)
Identifier: 27.10.1
Parent bin: Multi-process regulation > TOR (Target Of Rapamycin) signalling
Child terms with annotated genes: Multi-process regulation > TOR (Target Of Rapamycin) signalling > TORC complex > phosphatidylinositol kinase component TOR (1); Multi-process regulation > TOR (Target Of Rapamycin) signalling > TORC complex > regulatory component RAPTOR (2); Multi-process regulation > TOR (Target Of Rapamycin) signalling > TORC complex > regulatory component LST8 (1)

Multi-process regulation > TOR (Target Of Rapamycin) signalling > TORC complex > phosphatidylinositol kinase component TOR (1):
- LOC101259295 (serine/threonine-protein kinase TOR)

Multi-process regulation > TOR (Target Of Rapamycin) signalling > TORC complex > regulatory component RAPTOR (2):
- LOC101246173 (regulatory-associated protein of TOR 1)
- Solyc10g076260.2

Multi-process regulation > TOR (Target Of Rapamycin) signalling > TORC complex > regulatory component LST8 (1):
- LOC101258340 (target of rapamycin complex subunit LST8-1)
